Organism: Carpinus fangiana
Source: MapMan bin assignment (PLAZA 5.0)

Genes assigned to this bin (2):
- Cfa009200
- Cfa021928

MapMan bin: Amino acid metabolism > biosynthesis > glutamate family > histidine > ribose-phosphate diphosphokinase
Identifier: 4.1.1.2.1
Parent bin: Amino acid metabolism > biosynthesis > glutamate family > histidine
